Organism: Schizosaccharomyces pombe

Inferred computationally, by protein orthology, from the curated human pathway; names of forms and residue numbers follow that pathway's proteins.

Steps:

Step 1. ABCC2, ABCC3 transport salicylate metabolites out of hepatic cells
Reaction: H2O [cytosol] + salicylate metabolites [cytosol] + ATP [cytosol] -> ADP [cytosol] + Pi [cytosol] + salicylate metabolites [extracellular region]
Catalyst: ABCC2, ABCC3 [plasma membrane], ABC-type transporter activity
Where:
  salicylate metabolites = any of gentisuric acid, SUA, 2,3-dihydroxybenzoate, 2,5-dihydroxybenzoate, SAAG, SAPG
  SUA = salicyluric acid
  SAAG = salicylic acyl beta-D-glucuronide (1-)
  SAPG = 1-salicylate O-glucuronide(1-)
  ABCC2, ABCC3 = any of Homologues of ABCC2, ABCC3 (abc2)
  Homologues of ABCC2 = any of ABCC2 (abc2), ABCC2 (abc3)
References, PMID: 11581266, 10220572

Members (2): abc2, abc3

Name of the pathway: Aspirin ADME
Reactome R-SPO-9749641; GO: xenobiotic metabolic process (GO:0006805)

Part of: Drug ADME

References, PMID: 1980, 4208101, 1673839, 9210194, 602882, 22674043, 3888490, 4823623